# Sphingolipid metabolism - Sphingobacteriaceae bacterium GW460-11-11-14-LB5
KEGG pathway sbx00600
Organism: Sphingobacteriaceae bacterium GW460-11-11-14-LB5 (Prokaryotes > Bacteria > Bacteroidota > unclassified Sphingobacteriaceae)
The steps and any description are KEGG's general ones. This genome's genes are matched to them by orthology.
Class: Metabolism > Lipid metabolism

Reactions:
- Digalactosylceramide => Galactosylceramide. Digalactosylceramide + H2O <=> Galactosylceramide + D-Galactose (R04019, EC 3.2.1.22). Catalysed by alpha-galactosidase: CA265_11135, CA265_04030, CA265_10275, CA265_10280, CA265_05975, CA265_24330.
- Sulfatide => Galactosylceramide. Sulfatide + H2O <=> Galactosylceramide + Sulfate (R04856, EC 3.1.6.8). Catalysed by arylsulfatase A: CA265_11225, CA265_25220.
- Glucosylceramide => N-Acylsphingosine. Glucosylceramide + H2O <=> D-Glucose + N-Acylsphingosine (R01498, EC 3.2.1.45). Catalysed by glucosylceramidase: CA265_17255, CA265_07215.
- Lactosylceramide => Glucosylceramide. Lactosylceramide + H2O <=> Glucosylceramide + D-Galactose (R03355, EC 3.2.1.23). Catalysed by beta-galactosidase: CA265_13670, CA265_13675, CA265_07185, CA265_04025, CA265_08540, CA265_07195, CA265_08380, CA265_13770.
- Lactosylceramide sulfate => Lactosylceramide. Lactosylceramide sulfate + H2O <=> Lactosylceramide + Sulfate (R12961, EC 3.1.6.8). Catalysed by arylsulfatase A: CA265_11225, CA265_25220.
- Gangliotriaosylceramide-II3 sulfate => Lactosylceramide sulfate. Gangliotriaosylceramide-II3 sulfate + H2O <=> Lactosylceramide sulfate + N-Acetyl-D-galactosamine (R12963, EC 3.2.1.52). Catalysed by hexosaminidase: CA265_24695, CA265_18720, CA265_24830, CA265_13075, CA265_10220, CA265_14610, CA265_10630.
- GM4 => Galactosylceramide. Galactosylceramide + N-Acetylneuraminate <=> GM4 + H2O (R04018, EC 3.2.1.18). Catalysed by sialidase-1: CA265_04850.
- Globoside => alpha-D-Galactosyl-(1->4)-beta-D-galactosyl-(1->4)-beta-D-glucosyl-(1<->1)-ceramide. alpha-D-Galactosyl-(1->4)-beta-D-galactosyl-(1->4)-beta-D-glucosyl-(1<->1)-ceramide + N-Acetyl-D-galactosamine <=> Globoside + H2O (R04184, EC 3.2.1.52). Catalysed by hexosaminidase: CA265_24695, CA265_18720, CA265_24830, CA265_13075, CA265_10220, CA265_14610, CA265_10630.
- alpha-D-Galactosyl-(1->4)-beta-D-galactosyl-(1->4)-beta-D-glucosyl-(1<->1)-ceramide => Lactosylceramide. alpha-D-Galactosyl-(1->4)-beta-D-galactosyl-(1->4)-beta-D-glucosyl-(1<->1)-ceramide + H2O <=> D-Galactose + Lactosylceramide (R03618, EC 3.2.1.22). Catalysed by alpha-galactosidase: CA265_11135, CA265_04030, CA265_10275, CA265_10280, CA265_05975, CA265_24330.
- N-Acetyl-D-galactosaminyl-(N-acetylneuraminyl)-D-galactosyl-D-glucosylceramide => GM3. N-Acetyl-D-galactosaminyl-(N-acetylneuraminyl)-D-galactosyl-D-glucosylceramide + H2O <=> GM3 + N-Acetyl-D-galactosamine (R04586, EC 3.2.1.52). Catalysed by hexosaminidase: CA265_24695, CA265_18720, CA265_24830, CA265_13075, CA265_10220, CA265_14610, CA265_10630.
- GM3 => Lactosylceramide. Lactosylceramide + N-Acetylneuraminate <=> GM3 + H2O (R03491, EC 3.2.1.18). Catalysed by sialidase-1: CA265_04850.
- GA2 => Lactosylceramide. GA2 + H2O <=> Lactosylceramide + N-Acetyl-D-galactosamine (R03492, EC 3.2.1.52). Catalysed by hexosaminidase: CA265_24695, CA265_18720, CA265_24830, CA265_13075, CA265_10220, CA265_14610, CA265_10630.
- D-Glucosylsphingosine => Sphingosine. D-Glucosylsphingosine + H2O <=> D-Glucose + Sphingosine (R13178, EC 3.2.1.45). Catalysed by glucosylceramidase: CA265_17255, CA265_07215.
